UTP and CTP dephosphorylation I

Organism: Zea mays Ki11
Source: MaizeGDB_E2P2_Ki11 E2P2 pathway table (computationally predicted pathway/genome database)
The source copy stores no step order; order and directions below are inferred from shared metabolites.

Reaction steps:
1. 2 H2O + UTP => 2 H+ + 2 phosphate + UMP (EC 3.6.1.5; RXN-12199)
   enzyme: apyrase, encoded by Zm00030ab015840, Zm00030ab041280, Zm00030ab111620, Zm00030ab112730, Zm00030ab118940, Zm00030ab156660, Zm00030ab168350, Zm00030ab182400, Zm00030ab196970, Zm00030ab242940, Zm00030ab245950, Zm00030ab290760, Zm00030ab332930, Zm00030ab394480, Zm00030ab408410, Zm00030ab418840
2. UMP + H2O => uridine + phosphate (EC 3.1.3.5; RXN-14025)
   enzyme: 5'-nucleotidase, encoded by Zm00030ab059030, Zm00030ab155260, Zm00030ab219580, Zm00030ab303860, Zm00030ab315060, Zm00030ab335930, Zm00030ab335950, Zm00030ab363770
3. ATP + UTP + L-glutamine + H2O => 2 H+ + ADP + phosphate + CTP + L-glutamate (EC 6.3.4.2; CTPSYN-RXN)
   enzyme: CTP synthase (glutamine hydrolyzing), encoded by Zm00030ab137150, Zm00030ab158180, Zm00030ab162240, Zm00030ab297490, Zm00030ab346450, Zm00030ab360810, Zm00030ab361930
4. CMP + H2O => cytidine + phosphate (EC 3.1.3.91, 3.1.3.5; RXN-14026)
   enzyme: 7-methylguanosine nucleotidase, encoded by Zm00030ab219580

Genes (31): Zm00030ab015840, Zm00030ab041280, Zm00030ab111620, Zm00030ab112730, Zm00030ab118940, Zm00030ab156660, Zm00030ab168350, Zm00030ab182400, Zm00030ab196970, Zm00030ab242940, Zm00030ab245950, Zm00030ab290760, Zm00030ab332930, Zm00030ab394480, Zm00030ab408410, Zm00030ab418840, Zm00030ab059030, Zm00030ab155260, Zm00030ab219580, Zm00030ab303860, Zm00030ab315060, Zm00030ab335930, Zm00030ab335950, Zm00030ab363770, Zm00030ab137150, Zm00030ab158180, Zm00030ab162240, Zm00030ab297490, Zm00030ab346450, Zm00030ab360810, Zm00030ab361930

Identifier: PWY-7185
Synonyms: pyrimidine nucleotides dephosphorylation
Pathway class: UTP and CTP Dephosphorylation
Linked pathways: UTP -> superpathway of pyrimidine ribonucleotides de novo biosynthesis
Evidence in the reference record: computational

Summary (from the reference record of this pathway):
General Background The de novo pathway of pyrimidine nucleotide synthesis produces only the uridine ribonucleotide UMP. All other ribo- and deoxyribonucleotides have to be derived from that nucleotide. Neither UMP nor UDP can be directly converted to CMP or CDP, respectively. The only uridine-based nucleotide that can be converted to a cytidine-based nucleotide is the triphosphate form UTP. Thus the conversion of uridine-based nucleotides to cytidine-based nucleotides involves the phosphorylation of the de novo-synthesized UMP to UTP and its conversion to CTP (see UTP and CTP de novo biosynthesis). Since the mono- and diphosphate forms are essential for protein and lipid glycosylation reactions (for example, in compounds such as CDP-glycerol and CMP-3-deoxy-β-D-manno-octulosonate), nucleotide triphosphates need to be dephosphorylated to the mono- and diphosphate forms. There are many enzymes that catalyze phosphorylation, dephosphorylation, and amination of pyrimidine nucleotides, and these enzymes are often restricted to specific taxonomic groups. Thus, several pathway variants exist in MetaCyc to describe these transformations. About This Pathway This pathway is predicted to occur only in eukaryotes and thermophilic bacteria and archaea, since one of its key enzymes, EC 3.6.1.15, nucleoside-triphosphatase, is not present in mesophilic bacteria (note that in this pathway display, the reactions of this enzyme are actually labeled as [EC 3.6.1.5]). This enzyme removes the terminal phosphate group from nucleoside triphosphates, generating the corresponding diphophates. Even though the enzymes EC 6.3.4.2, CTP synthase (glutamine hydrolysing), CTP synthase, and EC 3.1.3.5, 5′-nucleotidase, 5′-nucleotidase, have not been studied in plants at this time, they are predicted to function in them [PMID 16669783].
